One subsystem of EMBL GEMs Legionella steelei IMVS3376, a genome-scale metabolic model of Legionella steelei IMVS3376: 3 reactions and 4 genes.
The model file names no subsystems; reactions are grouped by the subsystem or pathway that their identifiers have in BiGG, VMH, KEGG or MetaCyc, so a group may be only a fragment of its pathway.

1. L-alanine dehydrogenase, EC 1.4.1.1
   L-Alanine + H2O + NAD+ → H+ + NADH + Ammonium + Pyruvate  (cytosol)
   Genes: WP_058509625.1

2. Ornithine transacetylase, EC 2.3.1.35
   N2-Acetyl-L-ornithine + L-Glutamate ⇌ N-Acetyl-L-glutamate + Ornithine  (cytosol)
   Genes: WP_083503938.1

3. Phenylacetate-CoA ligase (indoleacetate)
   ATP + CoA + Indole 3 acetate → AMP + Diphosphate + S-2-(indol-3-yl)acetyl-CoA  (cytosol)
   Genes: WP_058509433.1 or WP_058509909.1

Genes: WP_058509625.1, WP_083503938.1, WP_058509433.1, WP_058509909.1

Subsystem: Amino Acid Metabolism